Organism: Homo sapiens
Evidence: text mining, prediction, high-throughput screens or automatic expansion of pathway diagrams; not curated as such by hand

Text-mined or predicted regulation:
- Transcription factors without a cited paper, each regulates transcription of [this gene product]: CTCF [ENCODE-proximal]; E2F1, EGR1 [PAZAR, DoRothEA confidence D]

Intercellular roles and location: intracellular

Target: CIMAP1A
Identifier: Q96PU9
Protein name: Ciliary microtubule associated protein 1A